Organism: Pantoea alhagi. Proteins placed by automatic annotation (unreviewed entries).

Sub-pathway: iminoaspartate from L-aspartate (oxidase route)
Step 1 of 1: L-aspartate oxidase (EC 1.4.3.16). Genes: B1H58_12280 (A0A1W6B6M1)
  L-aspartate + O2 = iminosuccinate + H2O2 [RHEA:25876]

Sub-pathway: nicotinate D-ribonucleotide from nicotinate
Step 1 of 1: nicotinate phosphoribosyltransferase (EC 6.3.4.21). Genes: pncB (B1H58_00095, A0A1W6BAR8)
  5-phospho-alpha-D-ribose 1-diphosphate + nicotinate + ATP + H2O = nicotinate beta-D-ribonucleotide + ADP + phosphate + diphosphate [RHEA:36163]

Sub-pathway: deamido-NAD(+) from nicotinate D-ribonucleotide
Step 1 of 1: nicotinate-nucleotide adenylyltransferase (EC 2.7.7.18). Genes: nadD (B1H58_01390, A0A1W6B121)
  nicotinate beta-D-ribonucleotide + ATP + H(+) = deamido-NAD(+) + diphosphate [RHEA:22860]

Sub-pathway: NAD(+) from deamido-NAD(+) (ammonia route)
Step 1 of 1: NAD(+) synthase (EC 6.3.1.5). Genes: nadE (B1H58_18380, A0A1W6B9Q5)
  deamido-NAD(+) + NH4(+) + ATP = AMP + diphosphate + NAD(+) + H(+) [RHEA:21188]

Sub-pathway: quinolinate from iminoaspartate
Step 1 of 1: quinolinate synthase (EC 2.5.1.72). Genes: nadA (B1H58_00975, A0A1W6B0V6)
  iminosuccinate + dihydroxyacetone phosphate = quinolinate + phosphate + 2 H2O + H(+) [RHEA:25888]

Not placed at a step:
Other members. Genes: B1H58_03425 (A0A1W6B231)

Pathway: NAD(+) biosynthesis (cofactor biosynthesis) in Pantoea alhagi.
